Enzyme classification > EC_2 transferases > EC_2.8 transferase transferring sulfur-containing group
Petunia axillaris, MapMan bin assignment (PLAZA 5.0)

Identifier: 50.2.8
Parent bin: Enzyme classification > EC_2 transferases

Genes assigned to this bin (34):
Peaxi162Scf00017g03277, Peaxi162Scf00175g10118, Peaxi162Scf00319g00025, Peaxi162Scf45515g00001, Peaxi162Scf01276g00011, Peaxi162Scf00160g00102, Peaxi162Scf00460g00076, Peaxi162Scf00017g03211, Peaxi162Scf00921g00111, Peaxi162Scf00047g10144, Peaxi162Scf01187g00008, Peaxi162Scf00271g00055, Peaxi162Scf00258g00098, Peaxi162Scf00175g10117, Peaxi162Scf00053g00003, Peaxi162Scf00530g00827, Peaxi162Scf00258g00732, Peaxi162Scf01360g00001, Peaxi162Scf00149g00063, Peaxi162Scf00135g00119, Peaxi162Scf00319g00045, Peaxi162Scf01650g00036, Peaxi162Scf00636g00031, Peaxi162Scf00251g00101, Peaxi162Scf00272g00922,
Peaxi162Scf01051g00015, Peaxi162Scf00160g00126, Peaxi162Scf00017g03242, Peaxi162Scf00224g10116, Peaxi162Scf00224g01110, Peaxi162Scf00959g00046, Peaxi162Scf00319g00044, Peaxi162Scf00224g10118, Peaxi162Scf00047g00218
